# Ubiquinone and other terpenoid-quinone biosynthesis - Prochlorococcus marinus MIT 9303
KEGG pathway pmf00130
Organism: Prochlorococcus marinus MIT 9303 (Prokaryotes > Bacteria > Cyanobacteriota > Prochlorococcus)
Projected from a reference pathway through KEGG orthologs, so not all of it need apply to this organism.
Class: Metabolism > Metabolism of cofactors and vitamins

Ubiquinone (UQ), also called coenzyme Q, and plastoquinone (PQ) are electron carriers in oxidative phosphorylation and photosynthesis, respectively. The quinoid nucleus of ubiquinone is derived from the shikimate pathway; 4-hydroxybenzoate is directly formed from chorismate in bacteria, while it can be formed from either chorismate or tyrosine in yeast. The following biosynthesis of terpenoid moiety involves reactions of prenylation, decarboxylation, and three hydroxylations alternating with three methylations. The order of these reactions are somewhat different between bacteria and yeast. Phylloquinone (vitamin K1), menaquinone (vitamin K2), and tocopherol (vitamin E) are fat-soluble vitamins. Phylloquinone is a compound present in all photosynthetic plants serving as a cofactor for photosystem I-mediated electron transport. Menaquinone is an obligatory component of the electron-transfer pathway in bacteria.

## Phylloquinone biosynthesis, chorismate (+ phytyl-PP) => phylloquinol (module M00932, partly present)
Step 1: Chorismate <=> Isochorismate (R01717, EC 5.4.4.2). Catalysed by menaquinone-specific isochorismate synthase: menF (P9303_27351).
Step 2: Isochorismate => 2-Succinyl-5-enolpyruvyl-6-hydroxy-3-cyclohexene-1-carboxylate. Isochorismate + 2-Oxoglutarate <=> 2-Succinyl-5-enolpyruvyl-6-hydroxy-3-cyclohexene-1-carboxylate + CO2 (R08165, EC 2.2.1.9). Catalysed by 2-succinyl-5-enolpyruvyl-6-hydroxy-3-cyclohexene-1-carboxylate synthase: menD (P9303_18801).
Step 3: 2-Succinyl-5-enolpyruvyl-6-hydroxy-3-cyclohexene-1-carboxylate => (1R,6R)-6-Hydroxy-2-succinylcyclohexa-2,4-diene-1-carboxylate. Reaction R08166. No gene is listed for this step.
Step 4: (1R,6R)-6-Hydroxy-2-succinylcyclohexa-2,4-diene-1-carboxylate => 2-Succinylbenzoate. 2-Succinylbenzoate + H2O <=> (1R,6R)-6-Hydroxy-2-succinylcyclohexa-2,4-diene-1-carboxylate (R04031, EC 4.2.1.113). Catalysed by o-succinylbenzoate synthase: menC (P9303_27331).
Step 5: 2-Succinylbenzoate => 2-Succinylbenzoyl-CoA. ATP + 2-Succinylbenzoate + CoA <=> AMP + Diphosphate + 2-Succinylbenzoyl-CoA (R04030, EC 6.2.1.26). Catalysed by o-succinylbenzoate---CoA ligase: menE (P9303_27321).
Step 6: 2-Succinylbenzoyl-CoA <=> 1,4-Dihydroxy-2-naphthoyl-CoA. 2-Succinylbenzoyl-CoA <=> 1,4-Dihydroxy-2-naphthoyl-CoA + H2O (R07263, EC 4.1.3.36). Catalysed by naphthoate synthase: menB (P9303_18811).
Step 7: 1,4-Dihydroxy-2-naphthoyl-CoA => 1,4-Dihydroxy-2-naphthoate. 1,4-Dihydroxy-2-naphthoyl-CoA + H2O <=> 1,4-Dihydroxy-2-naphthoate + CoA (R07262, EC 3.1.2.28). Catalysed by 1,4-dihydroxy-2-naphthoyl-CoA hydrolase: P9303_27301.
Step 8: 1,4-Dihydroxy-2-naphthoate => 2-Carboxy-1,4-naphthoquinone. Reaction R12254. No gene is listed for this step.
Step 9: 2-Carboxy-1,4-naphthoquinone + Phytyl diphosphate => 2-Phytyl-1,4-naphthoquinone. Phytyl diphosphate + 2-Carboxy-1,4-naphthoquinone <=> 2-Phytyl-1,4-naphthoquinone + Diphosphate + CO2 (R12255, EC 2.5.1.130). Catalysed by 2-carboxy-1,4-naphthoquinone phytyltransferase: menA (P9303_27341).
Step 10: 2-Phytyl-1,4-naphthoquinone => Demethylphylloquinol. 2-Phytyl-1,4-naphthoquinone + NADPH + H+ <=> Demethylphylloquinol + NADP+ (R11061, EC 1.6.5.12). Catalysed by demethylphylloquinone reductase: P9303_02581.
Step 11: Demethylphylloquinol => Phylloquinol. Demethylphylloquinol + S-Adenosyl-L-methionine <=> Phylloquinol + S-Adenosyl-L-homocysteine (R04994, EC 2.1.1.329). Catalysed by demethylphylloquinol methyltransferase: ubiE (P9303_20621).

## Further reactions
2-Methyl-6-phytylquinol => 2,3-Dimethyl-5-phytylquinol. 2-Methyl-6-phytylquinol + S-Adenosyl-L-methionine <=> 2,3-Dimethyl-5-phytylquinol + S-Adenosyl-L-homocysteine (R07501, EC 2.1.1.295). Catalysed by MPBQ/MSBQ methyltransferase: P9303_23681.
6-Geranylgeranyl-2-methylbenzene-1,4-diol => 6-Geranylgeranyl-2,3-dimethylbenzene-1,4-diol. S-Adenosyl-L-methionine + 6-Geranylgeranyl-2-methylbenzene-1,4-diol <=> S-Adenosyl-L-homocysteine + 6-Geranylgeranyl-2,3-dimethylbenzene-1,4-diol (R10710, EC 2.1.1.295). Catalysed by MPBQ/MSBQ methyltransferase: P9303_23681.
4-Hydroxybenzoate + all-trans-Polyprenyl diphosphate => 4-Hydroxy-3-polyprenylbenzoate. all-trans-Polyprenyl diphosphate + 4-Hydroxybenzoate <=> 4-Hydroxy-3-polyprenylbenzoate + Diphosphate (R05000, EC 2.5.1.39). Catalysed by 4-hydroxybenzoate polyprenyltransferase: ubiA (P9303_06581).
Chorismate <=> 4-Hydroxybenzoate. 4-Hydroxybenzoate + Pyruvate <=> Chorismate (R01302, EC 4.1.3.40). Catalysed by chorismate lyase: ubiC (P9303_29001).
4-Hydroxy-3-polyprenylbenzoate => 2-Polyprenylphenol. 2-Polyprenylphenol + CO2 <=> 4-Hydroxy-3-polyprenylbenzoate (R04985, EC 4.1.1.98). Catalysed by 4-hydroxy-3-polyprenylbenzoate decarboxylase: ubiD (P9303_18901); flavin prenyltransferase: ubiX (P9303_14461).
2-Polyprenyl-6-methoxyphenol => 2-Methoxy-6-all-trans-polyprenyl-1,4-benzoquinol. 2-Polyprenyl-6-methoxyphenol + Oxygen <=> 2-Methoxy-6-all-trans-polyprenyl-1,4-benzoquinol + H2O (R12658, EC 1.14.13.-). Catalysed by 2-octaprenyl-6-methoxyphenol hydroxylase: ubiH (P9303_13971).
2-Methyl-6-solanyl-1,4-benzoquinol => Plastoquinol-9. S-Adenosyl-L-methionine + 2-Methyl-6-solanyl-1,4-benzoquinol <=> S-Adenosyl-L-homocysteine + Plastoquinol-9 (R10709, EC 2.1.1.295). Catalysed by MPBQ/MSBQ methyltransferase: P9303_23681.
2-Polyprenyl-6-methoxyphenol + Oxygen <=> 2-Polyprenyl-6-methoxy-1,4-benzoquinone + H2O (R08773, EC 1.14.13.-). Catalysed by 2-octaprenyl-6-methoxyphenol hydroxylase: ubiH.
